MapMan bin: Protein homeostasis > ubiquitin-proteasome system > ubiquitin-fold protein conjugation > Cullin-based ubiquitylation complexes
Species: Setaria italica
Database: MapMan bin assignment (PLAZA 5.0)
Identifier: 19.2.2.8
Parent bin: Protein homeostasis > ubiquitin-proteasome system > ubiquitin-fold protein conjugation
Child terms with annotated genes: Protein homeostasis > ubiquitin-proteasome system > ubiquitin-fold protein conjugation > Cullin-based ubiquitylation complexes > SKP1-CUL1-FBX (SCF) E3 ubiquitin ligase complexes (70); Protein homeostasis > ubiquitin-proteasome system > ubiquitin-fold protein conjugation > Cullin-based ubiquitylation complexes > CUL3-BTB E3 ubiquitin ligase complexes (28); Protein homeostasis > ubiquitin-proteasome system > ubiquitin-fold protein conjugation > Cullin-based ubiquitylation complexes > CUL4-DDB1 E3 ubiquitin ligase complexes (12)

Protein homeostasis > ubiquitin-proteasome system > ubiquitin-fold protein conjugation > Cullin-based ubiquitylation complexes > SKP1-CUL1-FBX (SCF) E3 ubiquitin ligase complexes (70):
Seita.5G071700 Seita.9G163200 Seita.3G171700 Seita.2G396600 Seita.3G197100 Seita.4G187100 Seita.1G075500 Seita.9G507400 Seita.5G251400 Seita.6G100100 Seita.6G179500 Seita.5G167900 Seita.1G001400 Seita.2G290700 Seita.3G339100 Seita.9G243300 Seita.5G355600 Seita.9G360400 Seita.4G061100 Seita.6G017700 Seita.4G185300 Seita.2G396500 Seita.8G115900 Seita.1G116800 Seita.3G254200
Seita.9G482400 Seita.3G037700 Seita.2G352600 Seita.8G017600 Seita.3G101900 Seita.1G012100 Seita.6G198800 Seita.5G403700 Seita.5G389600 Seita.3G031100 Seita.7G116200 Seita.3G379200 Seita.5G332700 Seita.4G186900 Seita.3G183800 Seita.5G177300 Seita.3G229200 Seita.8G102100 Seita.8G221400 Seita.7G099900 Seita.6G026200 Seita.9G422000 Seita.9G575000 Seita.3G193800 Seita.3G236100
Seita.9G361700 Seita.5G167800 Seita.3G269700 Seita.4G275300 Seita.2G396400 Seita.1G291300 Seita.1G326400 Seita.5G038400 Seita.2G378000 Seita.9G549500 Seita.2G227900 Seita.2G397600 Seita.2G143200 Seita.7G159200 Seita.2G419300 Seita.7G329600 Seita.9G243100 Seita.5G353200 Seita.1G366700 Seita.5G351300

Protein homeostasis > ubiquitin-proteasome system > ubiquitin-fold protein conjugation > Cullin-based ubiquitylation complexes > CUL3-BTB E3 ubiquitin ligase complexes (28):
Seita.2G246800 Seita.2G414800 Seita.9G498900 Seita.2G246700 Seita.9G497900 Seita.6G195100 Seita.7G328100 Seita.8G016000 Seita.J004600 Seita.2G044600 Seita.4G164500 Seita.5G421200 Seita.5G411200 Seita.1G319400 Seita.5G466600 Seita.6G047700 Seita.9G060600 Seita.2G100600 Seita.4G048100 Seita.3G369000 Seita.9G169800 Seita.3G018200 Seita.6G003600 Seita.2G246600 Seita.7G141400
Seita.1G219700 Seita.1G203400 Seita.1G011900

Protein homeostasis > ubiquitin-proteasome system > ubiquitin-fold protein conjugation > Cullin-based ubiquitylation complexes > CUL4-DDB1 E3 ubiquitin ligase complexes (12):
Seita.9G063700, Seita.5G177000, Seita.9G230500, Seita.3G139600, Seita.3G122300, Seita.2G366300, Seita.9G513200, Seita.1G334800, Seita.9G443600, Seita.4G283400, Seita.5G302800, Seita.9G338200
